Organism: Cucumis sativus
Source: MapMan bin assignment (MapMan store resource 536)

Ligase forming carbon-sulfur bond (4):
csav3_2g014350, csav3_3g026550, csav3_4g006560, csav3_5g002040

Ligase forming carbon-nitrogen bond (1):
csav3_1g001100

MapMan bin: Enzyme classification > EC_6 ligases
Identifier: 50.6
Parent bin: Enzyme classification
Child terms with annotated genes: Enzyme classification > EC_6 ligases > EC_6.2 ligase forming carbon-sulfur bond (4); Enzyme classification > EC_6 ligases > EC_6.3 ligase forming carbon-nitrogen bond (1)
